One subsystem of EMBL GEMs Xylanimonas cellulosilytica DSM 15894, a genome-scale metabolic model of Xylanimonas cellulosilytica DSM 15894: 21 reactions and 18 genes.
The model file names no subsystems; reactions are grouped by the subsystem or pathway that their identifiers have in BiGG, VMH, KEGG or MetaCyc, so a group may be only a fragment of its pathway.

1. 3-deoxy-D-arabino-heptulosonate 7-phosphate synthetase, EC 2.5.1.54
   D-Erythrose 4-phosphate + H2O + Phosphoenolpyruvate -> 2-Dehydro-3-deoxy-D-arabino-heptonate 7-phosphate + Phosphate  (cytosol)
   Genes: WP_012878759.1 or WP_012879806.1

2. 3-dehydroquinate synthase, EC 4.2.3.4
   2-Dehydro-3-deoxy-D-arabino-heptonate 7-phosphate -> 3-Dehydroquinate + Phosphate  (cytosol)
   Genes: WP_012878460.1

3. 3-dehydroquinate dehydratase, irreversible, EC 4.2.1.10
   3-Dehydroquinate -> 3-Dehydroshikimate + H2O  (cytosol)
   Genes: WP_012878467.1

4. Shikimate dehydrogenase, EC 1.1.1.282
   3-Dehydroshikimate + H+ + Nicotinamide adenine dinucleotide phosphate - reduced <-> Nicotinamide adenine dinucleotide phosphate + Shikimate  (cytosol)
   Genes: WP_012878458.1

5. Shikimate kinase, EC 2.7.1.71
   ATP + Shikimate -> ADP + H+ + Shikimate 5-phosphate  (cytosol)

6. 3-phosphoshikimate 1-carboxyvinyltransferase, EC 2.5.1.19
   Phosphoenolpyruvate + Shikimate 5-phosphate <-> 5-O-(1-Carboxyvinyl)-3-phosphoshikimate + Phosphate  (cytosol)
   Genes: WP_012879251.1

7. Chorismate synthase, EC 4.2.3.5
   5-O-(1-Carboxyvinyl)-3-phosphoshikimate -> Chorismate + Phosphate  (cytosol)
   Genes: WP_012878459.1

8. Anthranilate synthase, EC 4.1.3.27
   Chorismate + L-Glutamine -> Anthranilate + L-Glutamate + H+ + Pyruvate  (cytosol)
   Genes: WP_012878268.1

9. Anthranilate phosphoribosyltransferase, EC 2.4.2.18
   Anthranilate + 5-Phospho-alpha-D-ribose 1-diphosphate -> Diphosphate + N-(5-Phospho-D-ribosyl)anthranilate  (cytosol)
   Genes: WP_012878767.1

10. Phosphoribosylanthranilate isomerase (irreversible), EC 5.3.1.24
   N-(5-Phospho-D-ribosyl)anthranilate -> 1-(2-Carboxyphenylamino)-1-deoxy-D-ribulose 5-phosphate  (cytosol)
   Genes: WP_012878084.1

11. Indole-3-glycerol-phosphate synthase, EC 4.1.1.48
   1-(2-Carboxyphenylamino)-1-deoxy-D-ribulose 5-phosphate + H+ -> C'-(3-Indolyl)-glycerol 3-phosphate + CO2 + H2O  (cytosol)
   Genes: WP_012878271.1

12. Tryptophan synthase (indoleglycerol phosphate), EC 4.2.1.20
   C'-(3-Indolyl)-glycerol 3-phosphate + L-Serine -> Glyceraldehyde 3-phosphate + H2O + L-Tryptophan  (cytosol)
   Genes: WP_012878272.1 and WP_012878273.1

13. Tryptophanase (L-tryptophan), EC 4.1.99.1
   H2O + L-Tryptophan <-> Indole + Ammonium + Pyruvate  (cytosol)

14. Tryptophan synthase (indole), EC 4.2.1.20
   Indole + L-Serine -> H2O + L-Tryptophan  (cytosol)
   Genes: WP_012878272.1 and WP_012878273.1

15. Tryptophan synthase (indoleglycerol phosphate), EC 4.2.1.20
   C'-(3-Indolyl)-glycerol 3-phosphate -> Glyceraldehyde 3-phosphate + Indole  (cytosol)
   Genes: WP_012878272.1 and WP_012878273.1

16. Phenylalanine transaminase, EC 2.6.1.9
   2-Oxoglutarate + L-Phenylalanine <-> L-Glutamate + Phenylpyruvate  (cytosol)
   Genes: WP_012877744.1 or WP_081444513.1

17. Tyrosine transaminase, EC 2.6.1.1, 2.6.1.5, 2.6.1.57
   2-Oxoglutarate + L-Tyrosine <-> 3-(4-Hydroxyphenyl)pyruvate + L-Glutamate  (cytosol)
   Genes: WP_012877744.1

18. Chorismate mutase, EC 5.4.99.5
   Chorismate -> Prephenate  (cytosol)
   Genes: WP_012877896.1

19. Prephenate dehydrogenase, EC 1.3.1.12
   Nicotinamide adenine dinucleotide + Prephenate -> 3-(4-Hydroxyphenyl)pyruvate + CO2 + Nicotinamide adenine dinucleotide - reduced  (cytosol)
   Genes: WP_012877741.1 or WP_012877896.1

20. Prephenate dehydratase, EC 4.2.1.91
   H+ + Prephenate -> CO2 + H2O + Phenylpyruvate  (cytosol)
   Genes: WP_012877740.1

21. Indole 3 pyruvate decarboxylase, EC 4.1.1.74
   H+ + Indolepyruvate <-> CO2 + Indole 3 acetaldehyde  (cytosol)

Genes: WP_012878767.1, WP_012878268.1, WP_012877896.1, WP_012878459.1, WP_012878759.1, WP_012879806.1, WP_012878460.1, WP_012878467.1, WP_012878271.1, WP_012877744.1, WP_081444513.1, WP_012877741.1, WP_012877740.1, WP_012878084.1, WP_012879251.1, WP_012878458.1, WP_012878272.1, WP_012878273.1

Subsystem: Tyrosine, Tryptophan, and Phenylalanine Metabolism